Pathway: Glycerophospholipid metabolism - Staphylococcus nepalensis
KEGG pathway snl00564
Organism: Staphylococcus nepalensis (Prokaryotes > Bacteria > Bacilli > Staphylococcus)
Projected from a reference pathway through KEGG orthologs, so not all of it need apply to this organism.
Class: Metabolism > Lipid metabolism

Reactions
- Phosphatidate => CDP-diacylglycerol. CTP + Phosphatidate <=> Diphosphate + CDP-diacylglycerol (R01799, EC 2.7.7.41). Catalysed by phosphatidate cytidylyltransferase: BJD96_08355.
- 1,2-Diacyl-sn-glycerol => Phosphatidate. ATP + 1,2-Diacyl-sn-glycerol <=> ADP + Phosphatidate (R02240, EC 2.7.1.107). Catalysed by diacylglycerol kinase (ATP): BJD96_04885.
- sn-Glycero-3-phosphocholine => sn-Glycerol 3-phosphate + Choline. sn-Glycero-3-phosphocholine + H2O <=> Choline + sn-Glycerol 3-phosphate (R01030, EC 3.1.4.46). Catalysed by glycerophosphoryl diester phosphodiesterase: BJD96_01190, BJD96_05770, BJD96_09335, BJD96_10065, BJD96_10775.
- sn-Glycerol 3-phosphate <=> Glycerone phosphate. sn-Glycerol 3-phosphate + NAD+ <=> Glycerone phosphate + NADH + H+ (R00842, EC 1.1.1.94). Catalysed by glycerol-3-phosphate dehydrogenase (NAD(P)+): BJD96_06930.
- 1-Acyl-sn-glycerol 3-phosphate => Phosphatidate. Phosphatidate + CoA <=> 1-Acyl-sn-glycerol 3-phosphate + Acyl-CoA (R02241, EC 2.3.1.51). Catalysed by 1-acyl-sn-glycerol-3-phosphate acyltransferase: BJD96_05740.
- sn-Glycerol 1-phosphate => Heptaprenylglyceryl phosphate. sn-Glycerol 1-phosphate + all-trans-Heptaprenyl diphosphate <=> Heptaprenylglyceryl phosphate + Diphosphate (R12699, EC 2.5.1.-). Catalysed by heptaprenylglyceryl phosphate synthase: BJD96_04845.
- Heptaprenylglycerol => Diacetylheptaprenylglycerol. Heptaprenylglycerol + 2 Acetyl-CoA <=> Diacetylheptaprenylglycerol + 2 CoA (R12701, EC 2.3.1.-). Catalysed by heptaprenylglycerol acetyltransferase: BJD96_11050.
- sn-Glycerol 3-phosphate <=> Glycerone phosphate. sn-Glycerol 3-phosphate + NADP+ <=> Glycerone phosphate + NADPH + H+ (R00844, EC 1.1.1.94). Catalysed by glycerol-3-phosphate dehydrogenase (NAD(P)+): BJD96_06930.
- sn-Glycerol 3-phosphate <=> Glycerone phosphate. sn-Glycerol 3-phosphate + FAD <=> Glycerone phosphate + FADH2 (R00848, EC 1.1.5.3). Catalysed by glycerol-3-phosphate dehydrogenase: BJD96_08130.
- sn-Glycerol 3-phosphate => CDP-glycerol. CTP + sn-Glycerol 3-phosphate <=> Diphosphate + CDP-glycerol (R00856, EC 2.7.7.39). Catalysed by glycerol-3-phosphate cytidylyltransferase: BJD96_11665.
- sn-Glycerol 3-phosphate => 1-Acyl-sn-glycerol 3-phosphate. Acyl phosphate + sn-Glycerol 3-phosphate <=> 1-Acyl-sn-glycerol 3-phosphate + Orthophosphate (R12241, EC 2.3.1.275). Catalysed by acyl phosphate:glycerol-3-phosphate acyltransferase: BJD96_07590.
- sn-Glycero-3-phosphoethanolamine => Ethanolamine + sn-Glycerol 3-phosphate. sn-Glycero-3-phosphoethanolamine + H2O <=> Ethanolamine + sn-Glycerol 3-phosphate (R01470, EC 3.1.4.46). Catalysed by glycerophosphoryl diester phosphodiesterase: BJD96_01190, BJD96_05770, BJD96_09335, BJD96_10065, BJD96_10775.
- CDP-diacylglycerol => Phosphatidylglycerophosphate. CDP-diacylglycerol + sn-Glycerol 3-phosphate <=> CMP + Phosphatidylglycerophosphate (R01801, EC 2.7.8.5). Catalysed by CDP-diacylglycerol---glycerol-3-phosphate 3-phosphatidyltransferase: BJD96_08235.
- Phosphatidylglycerophosphate => Phosphatidylglycerol. Phosphatidylglycerophosphate + H2O <=> Phosphatidylglycerol + Orthophosphate (R02029, EC 3.1.3.27). Catalysed by phosphatidylglycerophosphatase: BJD96_06360.
- Phosphatidylglycerol => Cardiolipin. 2 Phosphatidylglycerol <=> Cardiolipin + Glycerol (R07390, EC 2.7.8.-). Catalysed by cardiolipin synthase A/B: BJD96_01360, BJD96_04355.

Other genes on the map
- BJD96_05565: lysophospholipase [K01048; EC 3.1.1.5]
